# Carbohydrate metabolism > gluconeogenesis > pyruvate orthophosphate dikinase activity

Organism: Trochodendron aralioides
Source: MapMan bin assignment (PLAZA 5.0)

Carbohydrate metabolism > gluconeogenesis > pyruvate orthophosphate dikinase activity > pyruvate orthophosphate dikinase (1):
- TAR365G1004

Carbohydrate metabolism > gluconeogenesis > pyruvate orthophosphate dikinase activity > regulatory pyruvate orthophosphate dikinase kinase (1):
TAR626G1121

Identifier: 3.10.2
Parent bin: Carbohydrate metabolism > gluconeogenesis
Child terms with annotated genes: Carbohydrate metabolism > gluconeogenesis > pyruvate orthophosphate dikinase activity > pyruvate orthophosphate dikinase (1); Carbohydrate metabolism > gluconeogenesis > pyruvate orthophosphate dikinase activity > regulatory pyruvate orthophosphate dikinase kinase (1)
